A KEGG organism pathway
Organism: Eutypa lata (Eukaryotes > Fungi > Ascomycetes > Sordariomycetes)
The steps and any description are KEGG's general ones. This genome's genes are matched to them by orthology.

Reaction sequence 1 (genes listed for only part of it)
1. GTP => Formamidopyrimidine nucleoside triphosphate. GTP + H2O <=> Formamidopyrimidine nucleoside triphosphate (R00428, EC 3.5.4.16). Catalysed by GTP cyclohydrolase IA: UCREL1_9712.
2. Formamidopyrimidine nucleoside triphosphate => 2,5-Diaminopyrimidine nucleoside triphosphate. Formamidopyrimidine nucleoside triphosphate + H2O <=> 2,5-Diaminopyrimidine nucleoside triphosphate + Formate (R05046, EC 3.5.4.16). Catalysed by GTP cyclohydrolase IA: UCREL1_9712.
3. 2,5-Diaminopyrimidine nucleoside triphosphate <=> 2,5-Diamino-6-(5'-triphosphoryl-3',4'-trihydroxy-2'-oxopentyl)-amino-4-oxopyrimidine (R05048, EC 3.5.4.16). Catalysed by GTP cyclohydrolase IA: UCREL1_9712.
4. 2,5-Diamino-6-(5'-triphosphoryl-3',4'-trihydroxy-2'-oxopentyl)-amino-4-oxopyrimidine => 7,8-Dihydroneopterin 3'-triphosphate. 7,8-Dihydroneopterin 3'-triphosphate + H2O <=> 2,5-Diamino-6-(5'-triphosphoryl-3',4'-trihydroxy-2'-oxopentyl)-amino-4-oxopyrimidine (R04639, EC 3.5.4.16). Catalysed by GTP cyclohydrolase IA: UCREL1_9712.
5. 7,8-Dihydroneopterin 3'-triphosphate => Dihydroneopterin phosphate. Reaction R04638. No gene is listed for this step.
6. Dihydroneopterin phosphate => 7,8-Dihydroneopterin. Reaction R04621. No gene is listed for this step.
* Alternative to steps 5-6: 7,8-Dihydroneopterin 3'-triphosphate => 7,8-Dihydroneopterin. 7,8-Dihydroneopterin 3'-triphosphate + 3 H2O <=> 7,8-Dihydroneopterin + 3 Orthophosphate (R04620, EC 3.1.3.1). Catalysed by alkaline phosphatase: UCREL1_6196, UCREL1_9883, UCREL1_2156; alkaline phosphatase D: UCREL1_1339, UCREL1_1709, UCREL1_4361.
7. 7,8-Dihydroneopterin => 6-(Hydroxymethyl)-7,8-dihydropterin. Reaction R03504. No gene is listed for this step.
8. 6-(Hydroxymethyl)-7,8-dihydropterin => 6-Hydroxymethyl-7,8-dihydropterin diphosphate. ATP + 6-(Hydroxymethyl)-7,8-dihydropterin <=> AMP + 6-Hydroxymethyl-7,8-dihydropterin diphosphate (R03503, EC 2.7.6.3). Catalysed by 2-amino-4-hydroxy-6-hydroxymethyldihydropteridine diphosphokinase / dihydropteroate synthase: UCREL1_2769.
9. From the product of step 7: 6-(Hydroxymethyl)-7,8-dihydropterin => Dihydropteroate. 6-(Hydroxymethyl)-7,8-dihydropterin + 4-Aminobenzoate <=> Dihydropteroate + H2O (R03066, EC 2.5.1.15). Catalysed by 2-amino-4-hydroxy-6-hydroxymethyldihydropteridine diphosphokinase / dihydropteroate synthase: UCREL1_2769.
10. From the product of step 8: 6-Hydroxymethyl-7,8-dihydropterin diphosphate => Dihydropteroate. 6-Hydroxymethyl-7,8-dihydropterin diphosphate + 4-Aminobenzoate <=> Diphosphate + Dihydropteroate (R03067, EC 2.5.1.15). Catalysed by 2-amino-4-hydroxy-6-hydroxymethyldihydropteridine diphosphokinase / dihydropteroate synthase: UCREL1_2769.
11. Dihydropteroate => Dihydrofolate. ATP + Dihydropteroate + L-Glutamate <=> ADP + Orthophosphate + Dihydrofolate (R02237, EC 6.3.2.12, 6.3.2.17). Catalysed by folylpolyglutamate synthase: UCREL1_3946, UCREL1_3947; dihydrofolate synthase: UCREL1_6745.
12. Dihydrofolate <=> Tetrahydrofolate. Reaction R00936 or R00939. No gene is listed for this step.

Further reactions
* GTP => 2,5-Diamino-6-(5-phospho-D-ribosylamino)pyrimidin-4(3H)-one. GTP + 4 H2O <=> Formate + 2,5-Diamino-6-(5-phospho-D-ribosylamino)pyrimidin-4(3H)-one + 2 Orthophosphate (R00425, EC 3.5.4.25). Catalysed by GTP cyclohydrolase II: UCREL1_9019.
* GTP => (8S)-3',8-Cyclo-7,8-dihydroguanosine 5'-triphosphate. GTP + S-Adenosyl-L-methionine + Reduced acceptor <=> (8S)-3',8-Cyclo-7,8-dihydroguanosine 5'-triphosphate + 5'-Deoxyadenosine + L-Methionine + Acceptor (R09394, EC 4.1.99.22). Catalysed by GTP 3',8-cyclase: UCREL1_898.
* Molybdopterin => Adenylated molybdopterin. ATP + Molybdopterin <=> Diphosphate + Adenylated molybdopterin (R09726, EC 2.7.7.75). Catalysed by gephyrin: UCREL1_3653.
* Adenylated molybdopterin => Molybdoenzyme molybdenum cofactor. Adenylated molybdopterin + Molybdate <=> Molybdoenzyme molybdenum cofactor + AMP + H2O (R09735, EC 2.10.1.1). Catalysed by gephyrin: UCREL1_3653.
* 4-(beta-D-Ribofuranosyl)aniline 5'-phosphate + 6-Hydroxymethyl-7,8-dihydropterin diphosphate => N-[(7,8-Dihydropterin-6-yl)methyl]-4-(beta-D-ribofuranosyl)aniline 5'-phosphate. 6-Hydroxymethyl-7,8-dihydropterin diphosphate + 4-(beta-D-Ribofuranosyl)aniline 5'-phosphate <=> N-[(7,8-Dihydropterin-6-yl)methyl]-4-(beta-D-ribofuranosyl)aniline 5'-phosphate + Diphosphate (R10339, EC 2.5.1.105). Catalysed by 7,8-dihydropterin-6-yl-methyl-4-(beta-D-ribofuranosyl)aminobenzene 5'-phosphate synthase: UCREL1_4419.
* Tetrahydrofolate <=> THF-L-glutamate. ATP + Tetrahydrofolate + L-Glutamate <=> ADP + Orthophosphate + THF-L-glutamate (R00942, EC 6.3.2.17). Catalysed by folylpolyglutamate synthase: UCREL1_3946, UCREL1_3947.
* Molybdoenzyme molybdenum cofactor => Thio-molybdenum cofactor. Molybdoenzyme molybdenum cofactor + L-Cysteine + Reduced acceptor + H+ <=> Thio-molybdenum cofactor + L-Alanine + H2O + Acceptor (R11583, EC 2.8.1.9). Catalysed by molybdenum cofactor sulfurtransferase: UCREL1_1191.
* Chorismate => 4-Amino-4-deoxychorismate. Chorismate + L-Glutamine <=> 4-Amino-4-deoxychorismate + L-Glutamate (R01716, EC 2.6.1.85). Catalysed by para-aminobenzoate synthetase: UCREL1_811, UCREL1_394.
* 4-Amino-4-deoxychorismate => 4-Aminobenzoate. 4-Amino-4-deoxychorismate <=> 4-Aminobenzoate + Pyruvate (R05553, EC 4.1.3.38). Catalysed by 4-amino-4-deoxychorismate lyase: UCREL1_8753.
* THF-polyglutamate <=> THF-polyglutamate. ATP + THF-polyglutamate(n) + L-Glutamate <=> ADP + Orthophosphate + THF-polyglutamate(n+1) (R04241, EC 6.3.2.17). Catalysed by folylpolyglutamate synthase: UCREL1_3946, UCREL1_3947.

Compounds on the reference map, across all species
GTP; Tetrahydrofolate; 5-Phospho-alpha-D-ribose 1-diphosphate; 4-Hydroxybenzoate; Chorismate; Glycolaldehyde; Dihydrobiopterin; Tetrahydrobiopterin; Dihydrofolate; Folate; 4-Aminobenzoate; Sepiapterin; Dihydropteroate; 5,6,7,8-Tetrahydromethanopterin; 6-(Hydroxymethyl)-7,8-dihydropterin; 2,5-Diamino-6-(5-phospho-D-ribosylamino)pyrimidin-4(3H)-one; Pyrimidodiazepine; 7,8-Dihydrobiopterin; THF-polyglutamate; 6-Pyruvoyltetrahydropterin; 6-Lactoyl-5,6,7,8-tetrahydropterin; 6-Hydroxymethyl-7,8-dihydropterin diphosphate; 7,8-Dihydroneopterin; 7,8-Dihydroneopterin 3'-triphosphate; Formamidopyrimidine nucleoside triphosphate; 2,5-Diaminopyrimidine nucleoside triphosphate; Molybdopterin; Dihydroneopterin phosphate; Neopterin; 7,8-Dihydromethanopterin; 2,5-Diamino-6-(5'-triphosphoryl-3',4'-trihydroxy-2'-oxopentyl)-amino-4-oxopyrimidine; Biopterin; THF-L-glutamate; 4-Amino-4-deoxychorismate; 4a-Hydroxytetrahydrobiopterin; 7-Cyano-7-carbaguanine; 7-Aminomethyl-7-carbaguanine; Molybdoenzyme molybdenum cofactor; Precursor Z; Tetrahydrosarcinapterin; Adenylated molybdopterin; Guanylyl molybdenum cofactor; 6-Carboxy-5,6,7,8-tetrahydropterin; 7-Carboxy-7-carbaguanine; L-threo-Tetrahydrobiopterin; 4-(beta-D-Ribofuranosyl)aniline 5'-phosphate; N-[(7,8-Dihydropterin-6-yl)methyl]-4-(beta-D-ribofuranosyl)aniline 5'-phosphate; 7,8-Dihydroneopterin 2'-phosphate; 7,8-Dihydroneopterin 2',3'-cyclic phosphate; 5,6,7,8-Tetrahydromonapterin; 7,8-Dihydromonapterin; 7,8-Dihydroxanthopterin; 7,8-Dihydromonapterin 3'-triphosphate; 4-(beta-D-Ribofuranosyl)phenol 5'-phosphate; (8S)-3',8-Cyclo-7,8-dihydroguanosine 5'-triphosphate; Cytidylyl molybdenum cofactor; Thio-molybdenum cofactor; 6-(1'-Hydroxy-2'-oxopropyl)-tetrahydropterin

The pathway described above: Folate biosynthesis - Eutypa lata
KEGG pathway ela00790
Class: Metabolism > Metabolism of cofactors and vitamins

Related pathways
* Purine metabolism; Phenylalanine, tyrosine and tryptophan biosynthesis; One carbon pool by folate; Methane metabolism
